DNA replication in Anaerotruncus massiliensis (ex Liu et al. 2021)

Class: Genetic information processing. Proteins placed by automatic annotation (unreviewed entries).

Member: ribonucleoside-diphosphate reductase (EC 1.17.4.1). Genes: D4A47_09780 (A0A498CPY9)
  a 2'-deoxyribonucleoside 5'-diphosphate + [thioredoxin]-disulfide + H2O = a ribonucleoside 5'-diphosphate + [thioredoxin]-dithiol [RHEA:23252]
